One subsystem of EMBL GEMs Salinimicrobium terrae DSM 17865, a genome-scale metabolic model of Salinimicrobium terrae DSM 17865: 13 reactions and 11 genes.
The model file names no subsystems; reactions are grouped by the subsystem or pathway that their identifiers have in BiGG, VMH, KEGG or MetaCyc, so a group may be only a fragment of its pathway.

- D-erythro-1-(Imidazol-4-yl)glycerol 3-phosphate => H2O + 3-(Imidazol-4-yl)-2-oxopropyl phosphate in the cytosol. Imidazoleglycerol-phosphate dehydratase (EC 4.2.1.19), encoded by WP_029034887.1.
- L-Glutamate + 3-(Imidazol-4-yl)-2-oxopropyl phosphate => 2-Oxoglutarate + L-Histidinol phosphate in the cytosol. Histidinol-phosphate transaminase (EC 2.6.1.9), encoded by WP_029034888.1.
- H2O + L-Histidinol phosphate => L-Histidinol + Phosphate in the cytosol. Histidinol-phosphatase (EC 3.1.3.15), encoded by WP_029034887.1.
- H2O + L-Histidinol + 2 Nicotinamide adenine dinucleotide => 3 H+ + L-Histidine + 2 Nicotinamide adenine dinucleotide - reduced in the cytosol. Histidinol dehydrogenase (EC 1.1.1.23), encoded by WP_029034889.1.
- L-Histidine => Ammonium + Urocanate in the cytosol. Histidase r (EC 4.3.1.3), encoded by WP_029033627.1.
- H2O + Urocanate => 4-Imidazolone-5-propanoate in the cytosol. Urocanase (EC 4.2.1.49), encoded by WP_029033149.1.
- H2O + 4-Imidazolone-5-propanoate => H+ + N-Formimidoyl-L-glutamate in the cytosol. Imidazolonepropionase (EC 3.5.2.7), encoded by WP_029033554.1.
- H+ + H2O + N-Formimidoyl-L-glutamate => L-Glutamate + Formamide in the cytosol. Formimidoylglutamase (EC 3.5.3.8), encoded by WP_029033555.1.
- ATP + Alpha-D-Ribose 5-phosphate <=> AMP + H+ + 5-Phospho-alpha-D-ribose 1-diphosphate in the cytosol. Phosphoribosylpyrophosphate synthetase (EC 2.7.6.1), encoded by WP_029034470.1.
- ATP + 5-Phospho-alpha-D-ribose 1-diphosphate => Diphosphate + 1-(5-Phosphoribosyl)-ATP in the cytosol. ATP phosphoribosyltransferase (EC 2.4.2.17), encoded by WP_029034890.1.
- H2O + 1-(5-Phosphoribosyl)-ATP => H+ + Diphosphate + 1-(5-Phosphoribosyl)-AMP in the cytosol. Phosphoribosyl-ATP pyrophosphatase (EC 3.6.1.31), encoded by WP_029034882.1 or WP_029034889.1.
- H2O + 1-(5-Phosphoribosyl)-AMP => 1-(5-Phosphoribosyl)-5-[(5-phosphoribosylamino)methylideneamino]imidazole-4-carboxamide in the cytosol. Phosphoribosyl-AMP cyclohydrolase (EC 3.5.4.19), encoded by WP_029034882.1 or WP_029034889.1.
- 1-(5-Phosphoribosyl)-5-[(5-phosphoribosylamino)methylideneamino]imidazole-4-carboxamide <=> 5-[(5-phospho-1-deoxyribulos-1-ylamino)methylideneamino]-1-(5-phosphoribosyl)imidazole-4-carboxamide in the cytosol. 1-(5-phosphoribosyl)-5-[(5-phosphoribosylamino)methylideneamino)imidazole-4-carboxamide isomerase (EC 5.3.1.16), encoded by WP_029034884.1.

Genes: WP_029034890.1, WP_029033555.1, WP_029033627.1, WP_029034889.1, WP_029034887.1, WP_029034888.1, WP_029033554.1, WP_029034882.1, WP_029034884.1, WP_029034470.1, WP_029033149.1

Subsystem: Histidine metabolism